Ribosome - Pseudoxanthomonas koreensis
KEGG pathway pkq03010
Organism: Pseudoxanthomonas koreensis (Prokaryotes > Bacteria > other Gammaproteobacteria > Pseudoxanthomonas)
Derived from the reference map by orthology, which does not show that the pathway is active here.
Only part of this genome's gene assignments is listed here.
Class: Genetic Information Processing > Translation

Genes:
* rplA (ACEJ41_03205): large subunit ribosomal protein L1 [K02863]
* rplJ (ACEJ41_03210): large subunit ribosomal protein L10 [K02864]
* rplK (ACEJ41_03200): large subunit ribosomal protein L11 [K02867]
* rplN (ACEJ41_03305): large subunit ribosomal protein L14 [K02874]
* rplO (ACEJ41_03350): large subunit ribosomal protein L15 [K02876]
* rplP (ACEJ41_03290): large subunit ribosomal protein L16 [K02878]
* rplQ (ACEJ41_03380): large subunit ribosomal protein L17 [K02879]
* rplR (ACEJ41_03335): large subunit ribosomal protein L18 [K02881]
* rplT (ACEJ41_04365): large subunit ribosomal protein L20 [K02887]
* rplU (ACEJ41_08740): large subunit ribosomal protein L21 [K02888]
* rplV (ACEJ41_03280): large subunit ribosomal protein L22 [K02890]
* rplW (ACEJ41_03265): large subunit ribosomal protein L23 [K02892]
* rplX (ACEJ41_03310): large subunit ribosomal protein L24 [K02895]
* rpmA (ACEJ41_08735): large subunit ribosomal protein L27 [K02899]
* rpmB (ACEJ41_00405): large subunit ribosomal protein L28 [K02902]
* rpmC (ACEJ41_03295): large subunit ribosomal protein L29 [K02904]
* rplC (ACEJ41_03255): large subunit ribosomal protein L3 [K02906]
* rpmD (ACEJ41_03345): large subunit ribosomal protein L30 [K02907]
* rpmF (ACEJ41_08305): large subunit ribosomal protein L32 [K02911]
* rpmG (ACEJ41_00400): large subunit ribosomal protein L33 [K02913]
* rpmH (ACEJ41_13165): large subunit ribosomal protein L34 [K02914]
* rpmI (ACEJ41_04360): large subunit ribosomal protein L35 [K02916]
* ykgO (ACEJ41_07025): large subunit ribosomal protein L36 [K02919]
* rplE (ACEJ41_03315): large subunit ribosomal protein L5 [K02931]
* rplL (ACEJ41_03215): large subunit ribosomal protein L7/L12 [K02935]
* rplI (ACEJ41_07840): large subunit ribosomal protein L9 [K02939]
* rpsA (ACEJ41_07015): small subunit ribosomal protein S1 [K02945]
* rpsK (ACEJ41_03365): small subunit ribosomal protein S11 [K02948]
* rpsL (ACEJ41_03230): small subunit ribosomal protein S12 [K02950]
* rpsM (ACEJ41_03360): small subunit ribosomal protein S13 [K02952]
* rpsN (ACEJ41_03320): small subunit ribosomal protein S14 [K02954]
* rpsO (ACEJ41_05605): small subunit ribosomal protein S15 [K02956]
* rpsP (ACEJ41_08640): small subunit ribosomal protein S16 [K02959]
* rpsQ (ACEJ41_03300): small subunit ribosomal protein S17 [K02961]
* rpsR (ACEJ41_07845): small subunit ribosomal protein S18 [K02963]
* rpsS (ACEJ41_03275): small subunit ribosomal protein S19 [K02965]
* rpsB (ACEJ41_08990): small subunit ribosomal protein S2 [K02967]
* rpsU (ACEJ41_12110): small subunit ribosomal protein S21 [K02970]
* rpsC (ACEJ41_03285): small subunit ribosomal protein S3 [K02982]
* rpsD (ACEJ41_03370): small subunit ribosomal protein S4 [K02986]
* rpsE (ACEJ41_03340): small subunit ribosomal protein S5 [K02988]
* rpsF (ACEJ41_07850): small subunit ribosomal protein S6 [K02990]
* rpsG (ACEJ41_03235): small subunit ribosomal protein S7 [K02992]
* rpsH (ACEJ41_03325): small subunit ribosomal protein S8 [K02994]
* rpsI (ACEJ41_00820): small subunit ribosomal protein S9 [K02996]
